A KEGG organism pathway
Organism: Acinetobacter wanghuae (Prokaryotes > Bacteria > other Gammaproteobacteria > Acinetobacter)
Derived from the reference map by orthology, which does not show that the pathway is active here.

Reaction sequence 1:
1. L-Glutamate => L-Glutamyl-tRNA(Glu). tRNA(Glu) + L-Glutamate + ATP <=> L-Glutamyl-tRNA(Glu) + Diphosphate + AMP (R05578, EC 6.1.1.17). Catalysed by glutamyl-tRNA synthetase: GFH30_11880.
2. L-Glutamyl-tRNA(Glu) => (S)-4-Amino-5-oxopentanoate. L-Glutamyl-tRNA(Glu) + NADPH + H+ <=> (S)-4-Amino-5-oxopentanoate + tRNA(Glu) + NADP+ (R04109, EC 1.2.1.70). Catalysed by glutamyl-tRNA reductase: GFH30_09460.
3. (S)-4-Amino-5-oxopentanoate => 5-Aminolevulinate. 5-Aminolevulinate <=> (S)-4-Amino-5-oxopentanoate (R02272, EC 5.4.3.8). Catalysed by glutamate-1-semialdehyde 2,1-aminomutase: hemL (GFH30_05370).
4. 5-Aminolevulinate => Porphobilinogen. 2 5-Aminolevulinate <=> Porphobilinogen + 2 H2O (R00036, EC 4.2.1.24). Catalysed by porphobilinogen synthase: hemB (GFH30_03200).
5. Porphobilinogen => Hydroxymethylbilane. 4 Porphobilinogen + H2O <=> Hydroxymethylbilane + 4 Ammonia (R00084, EC 2.5.1.61). Catalysed by hydroxymethylbilane synthase: hemC (GFH30_01210).
6. Hydroxymethylbilane => Uroporphyrinogen III. Hydroxymethylbilane <=> Uroporphyrinogen III + H2O (R03165, EC 4.2.1.75). Catalysed by uroporphyrinogen-III synthase: GFH30_01215.
7. Uroporphyrinogen III => Coproporphyrinogen III. Uroporphyrinogen III <=> Coproporphyrinogen III + 4 CO2 (R03197, EC 4.1.1.37). Catalysed by uroporphyrinogen decarboxylase: GFH30_04435.
8. Coproporphyrinogen III => Protoporphyrinogen IX. Coproporphyrinogen III + Oxygen <=> Protoporphyrinogen IX + 2 CO2 + 2 H2O (R03220, EC 1.3.3.3). Catalysed by coproporphyrinogen III oxidase: hemF (GFH30_11450). Alternatively: Coproporphyrinogen III + 2 S-Adenosyl-L-methionine <=> Protoporphyrinogen IX + 2 CO2 + 2 L-Methionine + 2 5'-Deoxyadenosine (R06895, EC 1.3.98.3). Catalysed by oxygen-independent coproporphyrinogen III oxidase: hemN (GFH30_11445).
9. Protoporphyrinogen IX => Protoporphyrin. Protoporphyrinogen IX + 3 Acceptor <=> Protoporphyrin + 3 Reduced acceptor (R12605, EC 1.3.99.-). Catalysed by protoporphyrinogen IX oxidase: hemJ (GFH30_03020).
10. Protoporphyrin => Heme. Protoporphyrin + Fe2+ <=> Heme + 2 H+ (R00310, EC 4.98.1.1). Catalysed by protoporphyrin/coproporphyrin ferrochelatase: GFH30_01560.

Reaction sequence 2:
1. L-Glutamyl-tRNA(Glu) => (S)-4-Amino-5-oxopentanoate. Reaction R04109 (GFH30_09460), as in step 2 of reaction sequence 1.
2. (S)-4-Amino-5-oxopentanoate => 5-Aminolevulinate. Reaction R02272 (hemL), as in step 3 of reaction sequence 1.
3. 5-Aminolevulinate => Porphobilinogen. Reaction R00036 (hemB), as in step 4 of reaction sequence 1.
4. Porphobilinogen => Hydroxymethylbilane. Reaction R00084 (hemC), as in step 5 of reaction sequence 1.
5. Hydroxymethylbilane => Uroporphyrinogen III. Reaction R03165 (GFH30_01215), as in step 6 of reaction sequence 1.
6. Uroporphyrinogen III => Precorrin 2. 2 S-Adenosyl-L-methionine + Uroporphyrinogen III <=> 2 S-Adenosyl-L-homocysteine + Precorrin 2 (R03194, EC 2.1.1.107). Catalysed by uroporphyrin-III C-methyltransferase / precorrin-2 dehydrogenase / sirohydrochlorin ferrochelatase: cobA (GFH30_09620).
7. Precorrin 2 => Sirohydrochlorin. Precorrin 2 + NAD+ <=> Sirohydrochlorin + NADH + H+ (R03947, EC 1.3.1.76). Catalysed by uroporphyrin-III C-methyltransferase / precorrin-2 dehydrogenase / sirohydrochlorin ferrochelatase: cobA.
8. Sirohydrochlorin => Siroheme. Siroheme + 2 H+ <=> Fe2+ + Sirohydrochlorin (R02864, EC 4.99.1.4). Catalysed by uroporphyrin-III C-methyltransferase / precorrin-2 dehydrogenase / sirohydrochlorin ferrochelatase: cobA.

Further reactions:
  Cob(II)yrinate a,c diamide => Adenosyl cobyrinate a,c diamide. 2 ATP + 2 Cob(II)yrinate a,c diamide + [Reduced NADPH---hemoprotein reductase] <=> 2 Triphosphate + 2 Adenosyl cobyrinate a,c diamide + [Oxidized NADPH---hemoprotein reductase] (R12184, EC 2.5.1.17). Catalysed by cob(I)alamin adenosyltransferase: GFH30_10690.
  Coproporphyrin III => Fe-coproporphyrin III. Fe-coproporphyrin III + 2 H+ <=> Coproporphyrin III + Fe2+ (R11329, EC 4.99.1.9). Catalysed by protoporphyrin/coproporphyrin ferrochelatase: GFH30_01560.
  Cob(I)yrinate a,c diamide => Adenosyl cobyrinate a,c diamide. Cob(I)yrinate a,c diamide + ATP <=> Adenosyl cobyrinate a,c diamide + Triphosphate (R05220, EC 2.5.1.17). Catalysed by cob(I)alamin adenosyltransferase: GFH30_10690.
  Uroporphyrinogen I => Coproporphyrinogen I. Uroporphyrinogen I <=> Coproporphyrinogen I + 4 CO2 (R04972, EC 4.1.1.37). Catalysed by uroporphyrinogen decarboxylase: GFH30_04435.
  Fe2+ => Fe3+. Oxygen + 4 Fe2+ + 4 H+ <=> 4 Fe3+ + 2 H2O (R00078, EC 1.16.3.1). Catalysed by bacterioferritin: bfr (GFH30_02960), bfr (GFH30_11720).
  Heme => Heme O. Heme + H2O + trans,trans-Farnesyl diphosphate <=> Heme O + Diphosphate (R07411, EC 2.5.1.141). Catalysed by heme o synthase: cyoE (GFH30_07405).
  Cob(I)alamin => Cobamide coenzyme. ATP + Cob(I)alamin <=> Triphosphate + Cobamide coenzyme (R01492, EC 2.5.1.17). Catalysed by cob(I)alamin adenosyltransferase: GFH30_10690.
  Cobinamide => Adenosyl cobinamide. ATP + Cobinamide <=> Triphosphate + Adenosyl cobinamide (R07268, EC 2.5.1.17). Catalysed by cob(I)alamin adenosyltransferase: GFH30_10690.

This pathway is Porphyrin metabolism - Acinetobacter wanghuae.
KEGG pathway awg00860
Class: Metabolism > Metabolism of cofactors and vitamins

Modules complete in this genome:
  Heme biosynthesis, plants and bacteria, glutamate => heme (M00121)
  Siroheme biosynthesis, glutamyl-tRNA => siroheme (M00846)
